ecModel_batch_improved (Yeast-Species-GEMs, ec_Zygosaccharomyces_rouxii_GEM): Histidine metabolism
Organism: Zygosaccharomyces rouxii
19 reactions and 11 genes.

1. aldehyde dehydrogenase (3-aminopropanal, NAD), EC 1.2.1.3
   3-aminopropanal + H2O + NAD => beta-alanine + 2 H+ + NADH  (cytoplasm)
   Genes: ZYRO0A07216g [C5DPY8_ZYGRC] or C5DPZ0_ZYGRC

2. aldehyde dehydrogenase (acetaldehyde, NADP), EC 1.2.1.4
   acetaldehyde + H2O + NADP(+) => acetate + 2 H+ + NADPH  (cytoplasm)
   Genes: C5DSI8_ZYGRC or C5DTH7_ZYGRC

3. aldehyde dehydrogenase (acetylaldehyde, NAD), EC 1.2.1.5
   acetaldehyde + H2O + NAD => acetate + 2 H+ + NADH  (mitochondrion)
   Genes: C5DSI8_ZYGRC or C5DTH7_ZYGRC

4. aldehyde dehydrogenase (acetylaldehyde, NADP), EC 1.2.1.5
   acetaldehyde + H2O + NADP(+) => acetate + 2 H+ + NADPH  (mitochondrion)
   Genes: C5DSI8_ZYGRC or C5DTH7_ZYGRC

5. aldehyde dehydrogenase (indole-3-acetaldehyde, NAD), EC 1.2.1.5
   H2O + indol-3-ylacetaldehyde + NAD => 2 H+ + indole-3-acetate + NADH  (mitochondrion)
   Genes: C5DSI8_ZYGRC or C5DTH7_ZYGRC

6. aldehyde dehydrogenase (indole-3-acetaldehyde, NADP), EC 1.2.1.4
   H2O + indol-3-ylacetaldehyde + NADP(+) => 2 H+ + indole-3-acetate + NADPH  (cytoplasm)
   Genes: C5DSI8_ZYGRC or C5DTH7_ZYGRC

7. aldehyde dehydrogenase (indole-3-acetaldehyde, NADP), EC 1.2.1.5
   H2O + indol-3-ylacetaldehyde + NADP(+) => 2 H+ + indole-3-acetate + NADPH  (mitochondrion)
   Genes: C5DSI8_ZYGRC or C5DTH7_ZYGRC

8. aldehyde dehydrogenase (phenylacetaldehyde, NAD), EC 1.2.1.3
   H2O + NAD + phenylacetaldehyde => 2 H+ + NADH + phenylacetic acid  (cytoplasm)
   Genes: ZYRO0A07216g [C5DPY8_ZYGRC] or C5DPZ0_ZYGRC

9. Aminobutyraldehyde dehydrogenase, EC 1.2.1.5
   4-aminobutanal + H2O + NAD => gamma-aminobutyrate + 2 H+ + NADH  (mitochondrion)
   Genes: C5DSI8_ZYGRC or C5DTH7_ZYGRC

10. ATP phosphoribosyltransferase, EC 2.4.2.17
   ATP + PRPP => 5-phosphoribosyl-ATP + diphosphate  (cytoplasm)
   Genes: C5DWQ6_ZYGRC

11. phosphoribosyl-ATP pyrophosphatase, EC 1.1.1.23, 3.5.4.19, 3.6.1.31
   5-phosphoribosyl-ATP + H2O => 1-(5-phosphoribosyl)-5'-AMP + diphosphate + H+  (cytoplasm)
   Genes: C5DZ22_ZYGRC

12. phosphoribosyl-AMP cyclohydrolase, EC 1.1.1.23, 3.5.4.19, 3.6.1.31
   1-(5-phosphoribosyl)-5'-AMP + H2O => 1-(5-phospho-D-ribosyl)-5-[(5-phospho-D-ribosylamino)methylideneamino]imidazole-4-carboxamide  (cytoplasm)
   Genes: C5DZ22_ZYGRC

13. 1-(5-phosphoribosyl)-5-[(5-phosphoribosylamino)methylideneamino)imidazole-4-carboxamide isomerase (No1)
   1-(5-phospho-D-ribosyl)-5-[(5-phospho-D-ribosylamino)methylideneamino]imidazole-4-carboxamide + 8.6806e-06 prot_C5DWL4 => 5-[(5-phospho-1-deoxy-D-ribulos-1-ylamino)methylideneamino]-1-(5-phospho-D-ribosyl)imidazole-4-carboxamide  (cytoplasm)
   Genes: C5DWL4_ZYGRC

14. Imidazole-glycerol-3-phosphate synthase (No1)
   5-[(5-phospho-1-deoxy-D-ribulos-1-ylamino)methylideneamino]-1-(5-phospho-D-ribosyl)imidazole-4-carboxamide + L-glutamine + 2.3742e-05 prot_C5E1L8 => AICAR + D-erythro-1-(imidazol-4-yl)glycerol 3-phosphate + H+ + L-glutamate  (cytoplasm)
   Genes: C5E1L8_ZYGRC

15. imidazoleglycerol-phosphate dehydratase (No1)
   D-erythro-1-(imidazol-4-yl)glycerol 3-phosphate + 0.00010753 prot_Q9UVE1 => 3-(imidazol-4-yl)-2-oxopropyl dihydrogen phosphate + H2O  (cytoplasm)
   Genes: HIS7 [HIS7_ZYGRC]

16. histidinol-phosphate transaminase, EC 2.6.1.9
   3-(imidazol-4-yl)-2-oxopropyl dihydrogen phosphate + L-glutamate => 2-oxoglutarate + L-histidinol phosphate  (cytoplasm)
   Genes: C5DPA3_ZYGRC

17. histidinol-phosphatase (No1)
   H2O + L-histidinol phosphate + 6.6138e-07 prot_C5E1R2 => L-histidinol + phosphate  (cytoplasm)
   Genes: C5E1R2_ZYGRC

18. histidinol dehydrogenase, EC 1.1.1.23, 3.5.4.19, 3.6.1.31
   H2O + L-histidinol + 2 NAD => 3 H+ + L-histidine + 2 NADH  (cytoplasm)
   Genes: C5DZ22_ZYGRC

19. acetaldehyde dehydrogenase, EC 1.2.1.3
   acetaldehyde + H2O + NAD => acetate + H+ + NADH  (cytoplasm)
   Genes: ZYRO0A07216g [C5DPY8_ZYGRC] or C5DSI8_ZYGRC or C5DTH7_ZYGRC or C5DPZ0_ZYGRC